Organism: Mucilaginibacter pedocola. Proteins placed by automatic annotation (unreviewed entries).

Sub-pathway: thiamine phosphate from 4-amino-2-methyl-5-diphosphomethylpyrimidine and 4-methyl-5-(2-phosphoethyl)-thiazole
Step 1 of 1: thiamine phosphate synthase (EC 2.5.1.3). Genes: thiE (BC343_24525, A0A1S9PHP2)
  4-methyl-5-(2-phosphooxyethyl)-thiazole + 4-amino-2-methyl-5-(diphosphooxymethyl)pyrimidine + H(+) = thiamine phosphate + diphosphate [RHEA:22328]
  2-[(2R,5Z)-2-carboxy-4-methylthiazol-5(2H)-ylidene]ethyl phosphate + 4-amino-2-methyl-5-(diphosphooxymethyl)pyrimidine + 2 H(+) = thiamine phosphate + CO2 + diphosphate [RHEA:47844]
  2-(2-carboxy-4-methylthiazol-5-yl)ethyl phosphate + 4-amino-2-methyl-5-(diphosphooxymethyl)pyrimidine + 2 H(+) = thiamine phosphate + CO2 + diphosphate [RHEA:47848]

Sub-pathway: thiamine diphosphate from thiamine phosphate
Step 1 of 1: thiamine-phosphate kinase (EC 2.7.4.16). Genes: thiL (BC343_20280, A0A1S9PK41)
  thiamine phosphate + ATP = thiamine diphosphate + ADP [RHEA:15913]

Pathway: thiamine diphosphate biosynthesis (cofactor biosynthesis) in Mucilaginibacter pedocola.
